Organism: Populus trichocarpa
Source: MapMan bin assignment (PLAZA 5.0)

Genes assigned to this bin (1):
- LOC18106645 (pyridoxal kinase)

MapMan bin: Coenzyme metabolism > pyridoxalphosphate biosynthesis > salvage biosynthetic pathway > pyridoxal kinase (SNO1/SOS4)
Identifier: 7.7.2.1
Parent bin: Coenzyme metabolism > pyridoxalphosphate biosynthesis > salvage biosynthetic pathway
